Threonine and Lysine Metabolism in Desulfosporosinus youngiae DSM 17734
Subsystem of EMBL GEMs Desulfosporosinus youngiae DSM 17734, a genome-scale metabolic model of Desulfosporosinus youngiae DSM 17734. It holds 14 reactions and 22 genes.
The model file names no subsystems; reactions are grouped by the subsystem or pathway that their identifiers have in BiGG, VMH, KEGG or MetaCyc, so a group may be only a fragment of its pathway.

reaction | equation | compartment | EC | gene rule | PMID
Aspartate kinase | L-Aspartate + ATP ⇌ 4-Phospho-L-aspartate + ADP | cytosol | 2.7.2.4 | WP_007785447.1 or WP_007786174.1 | -
Aspartate-semialdehyde dehydrogenase | L-Aspartate 4-semialdehyde + NADP+ + Phosphate ⇌ 4-Phospho-L-aspartate + H+ + NADPH | cytosol | 1.2.1.11 | WP_007786176.1 | -
L-allo-threonine dehydrogenase | L-Allo-threonine + NADP+ ⇌ L-2-Amino-3-oxobutanoate + H+ + NADPH | cytosol | 1.1.1.381 | WP_007784805.1 | -
Homoserine dehydrogenase (NADPH) | L-Homoserine + NADP+ ⇌ L-Aspartate 4-semialdehyde + H+ + NADPH | cytosol | 1.1.1.3 | WP_007784708.1 | -
Dihydrodipicolinate synthase | L-Aspartate 4-semialdehyde + Pyruvate → 2,3-Dihydrodipicolinate + H+ + 2 H2O | cytosol | - | WP_007786171.1 or WP_007787295.1 | -
Dihydrodipicolinate reductase (NADPH) | 2,3-Dihydrodipicolinate + H+ + NADPH → NADP+ + 2,3,4,5-Tetrahydrodipicolinate | cytosol | 1.3.1.26 | WP_007786180.1 | -
Tetrahydrodipicolinate succinylase | H2O + Succinyl-CoA + 2,3,4,5-Tetrahydrodipicolinate → CoA + N-Succinyl-2-L-amino-6-oxoheptanedioate | cytosol | 2.3.1.117 | WP_007786939.1 | -
Succinyldiaminopimelate transaminase | 2-Oxoglutarate + N-Succinyl-LL-2,6-diaminoheptanedioate ⇌ L-Glutamate + N-Succinyl-2-L-amino-6-oxoheptanedioate | cytosol | 2.6.1.17 | WP_042339263.1 | -
Homoserine kinase | ATP + L-Homoserine → ADP + H+ + O-Phospho-L-homoserine | cytosol | 2.7.1.39 | WP_007784710.1 | -
Threonine synthase | H2O + O-Phospho-L-homoserine → Phosphate + L-Threonine | cytosol | 4.2.3.1 | WP_007780871.1 or WP_042339769.1 | -
Succinyl-diaminopimelate desuccinylase | H2O + N-Succinyl-LL-2,6-diaminoheptanedioate → LL-2,6-Diaminoheptanedioate + Succinate | cytosol | 3.5.1.18 | WP_007780884.1 or WP_007783478.1 or WP_007784180.1 | -
Diaminopimelate epimerase | LL-2,6-Diaminoheptanedioate ⇌ Meso-2,6-Diaminoheptanedioate | cytosol | 5.1.1.7 | WP_007781961.1 or WP_042338983.1 | -
Diaminopimelate decarboxylase | Meso-2,6-Diaminoheptanedioate + H+ → CO2 + L-Lysine | cytosol | 4.1.1.20 | WP_007780119.1 or WP_007786003.1 | -
Lysine decarboxylase | H+ + L-Lysine → 1,5-Diaminopentane + CO2 | cytosol | 4.1.1.18 | WP_007777913.1 or WP_007778124.1 | -